L-homocysteine biosynthesis in Fasciola hepatica

Class: Amino-acid biosynthesis. Proteins placed by automatic annotation (unreviewed entries).

Sub-pathway: L-homocysteine from S-adenosyl-L-homocysteine
Step 1 of 1: adenosylhomocysteinase (EC 3.13.2.1). Genes: D915_008992 (A0A4E0R1A0), D915_007723 (A0A4E0R6V7), D915_005411 (A0A4E0RBW2)
  S-adenosyl-L-homocysteine + H2O = L-homocysteine + adenosine [RHEA:21708]
